Organism: Pseudobutyrivibrio xylanivorans DSM 14809. Proteins placed by automatic annotation (unreviewed entries).

Member: mannonate dehydratase (EC 4.2.1.8). Genes: uxuA (SAMN02745725_01581, A0A1M6FVU5)
  D-mannonate = 2-dehydro-3-deoxy-D-gluconate + H2O [RHEA:20097]
Member: glucuronate isomerase (EC 5.3.1.12). Genes: uxaC (SAMN02745725_01579, A0A1M6FVF8)
  aldehydo-D-galacturonate = keto-D-tagaturonate [RHEA:27702]
  D-glucuronate = D-fructuronate [RHEA:13049]

Pathway: pentose and glucuronate interconversion (carbohydrate metabolism) in Pseudobutyrivibrio xylanivorans DSM 14809.
